# Streptomycin biosynthesis - Limnochorda pilosa
KEGG pathway lpil00521
Organism: Limnochorda pilosa (Prokaryotes > Bacteria > other Bacillota > Limnochorda)
Derived from the reference map by orthology, which does not show that the pathway is active here.
Class: Metabolism > Biosynthesis of other secondary metabolites

[dTDP-L-Rha biosynthesis, Glc-1P => dTDP-L-Rha (module M00793, complete in this genome)]
(1) D-Glucose 1-phosphate => dTDP-glucose. dTTP + D-Glucose 1-phosphate <=> Diphosphate + dTDP-glucose (R02328, EC 2.7.7.24). Catalysed by glucose-1-phosphate thymidylyltransferase: LIP_3064, LIP_2126.
(2) dTDP-glucose => dTDP-4-oxo-6-deoxy-D-glucose. dTDP-glucose <=> dTDP-4-oxo-6-deoxy-D-glucose + H2O (R06513, EC 4.2.1.46). Catalysed by dTDP-glucose 4,6-dehydratase: LIP_2130.
(3) dTDP-4-oxo-6-deoxy-D-glucose <=> dTDP-4-dehydro-beta-L-rhamnose (R06514, EC 5.1.3.13). Catalysed by dTDP-4-dehydrorhamnose 3,5-epimerase: LIP_2127.
(4) dTDP-4-dehydro-beta-L-rhamnose => dTDP-L-rhamnose. dTDP-L-rhamnose + NADP+ <=> dTDP-4-dehydro-beta-L-rhamnose + NADPH + H+ (R02777, EC 1.1.1.133). Catalysed by dTDP-4-dehydrorhamnose reductase: LIP_2129.

[Further reactions]
- D-Glucose 1-phosphate <=> D-Glucose 6-phosphate (R08639, EC 5.4.2.2). Catalysed by phosphomannomutase / phosphoglucomutase: LIP_1103.
- 1D-myo-Inositol 3-phosphate => myo-Inositol. 1D-myo-Inositol 3-phosphate + H2O <=> myo-Inositol + Orthophosphate (R01187, EC 3.1.3.25). Catalysed by myo-inositol-1(or 4)-monophosphatase: LIP_2997.
- D-Glucose => D-Glucose 6-phosphate. ATP + D-Glucose <=> ADP + D-Glucose 6-phosphate (R00299, EC 2.7.1.2). Catalysed by glucokinase: LIP_2069, LIP_2877.

[Modules complete in this genome]
- dTDP-L-Rha biosynthesis, Glc-1P => dTDP-L-Rha (M00793)
